(S)-3-hydroxy-3-methylglutaryl-CoA degradation in Halomonas salipaludis

Class: Metabolic intermediate metabolism. Proteins placed by automatic annotation (unreviewed entries).

Sub-pathway: acetoacetate from (S)-3-hydroxy-3-methylglutaryl-CoA
Step 1 of 1: hydroxymethylglutaryl-CoA lyase (EC 4.1.3.4). Genes: CK498_00315 (A0A2A2F2N0)
  (3S)-3-hydroxy-3-methylglutaryl-CoA = acetoacetate + acetyl-CoA [RHEA:24404]
